Pathway: Polyketide sugar unit biosynthesis - Bordetella trematum
KEGG pathway btrm00523
Organism: Bordetella trematum (Prokaryotes > Bacteria > Betaproteobacteria > Bordetella)
The steps and any description are KEGG's general ones. This genome's genes are matched to them by orthology.
Only part of this genome's gene assignments is listed here.
Class: Metabolism > Metabolism of terpenoids and polyketides

dTDP-L-Rha biosynthesis, Glc-1P => dTDP-L-Rha (module M00793, partly present):
1. D-Glucose 1-phosphate => dTDP-glucose. dTTP + D-Glucose 1-phosphate <=> Diphosphate + dTDP-glucose (R02328, EC 2.7.7.24). Catalysed by glucose-1-phosphate thymidylyltransferase: rfbA (SAMEA390648701364).
2. dTDP-glucose => dTDP-4-oxo-6-deoxy-D-glucose. dTDP-glucose <=> dTDP-4-oxo-6-deoxy-D-glucose + H2O (R06513, EC 4.2.1.46). Catalysed by dTDP-glucose 4,6-dehydratase: rfbB (SAMEA390648701361).
3. dTDP-4-oxo-6-deoxy-D-glucose <=> dTDP-4-dehydro-beta-L-rhamnose (R06514, EC 5.1.3.13). Catalysed by dTDP-4-dehydrorhamnose 3,5-epimerase: rfbC (SAMEA390648701365).
4. dTDP-4-dehydro-beta-L-rhamnose => dTDP-L-rhamnose. Reaction R02777.
